LOC_Os02g10080 targets (part 1 of 3)
Oryza sativa Japonica Group, PlantRegMap

Genes with the motif in their promoter (3847):
LOC_Os08g31460, LOC_Os12g05070, LOC_Os01g40010, LOC_Os08g04420, LOC_Os06g37850, LOC_Os08g18740, LOC_Os01g06250, LOC_Os12g11730, LOC_Os03g45220, LOC_Os09g37040, LOC_Os01g26400, LOC_Os03g51520, LOC_Os08g08400, LOC_Os05g23890, LOC_Os02g03390, LOC_Os01g51550, LOC_Os11g14290, LOC_Os06g38890, LOC_Os11g04750, LOC_Os02g33840, LOC_Os12g02220, LOC_Os03g46920, LOC_Os03g08640, LOC_Os08g07700, LOC_Os02g50400,
LOC_Os07g42950, LOC_Os10g31290, LOC_Os02g44630, LOC_Os04g57240, LOC_Os08g11980, LOC_Os01g34970, LOC_Os05g18390, ChrUn.fgenesh.gene.2, LOC_Os03g47034, LOC_Os06g50430, LOC_Os04g54240, LOC_Os11g24120, LOC_Os03g59080, LOC_Os09g07320, LOC_Os09g26580, LOC_Os03g55040, LOC_Os07g02790, LOC_Os12g20324, LOC_Os05g37830, LOC_Os10g03890, LOC_Os01g41900, LOC_Os07g29224, LOC_Os02g28570, LOC_Os12g01220, LOC_Os10g18620,
LOC_Os10g26690, LOC_Os08g41890, LOC_Os02g48660, LOC_Os05g46610, LOC_Os05g33050, LOC_Os01g01080, LOC_Os02g33450, LOC_Os09g33500, LOC_Os07g41660, LOC_Os06g05440, LOC_Os11g03710, LOC_Os05g40730, LOC_Os06g43770, LOC_Os06g08860, LOC_Os05g02940, LOC_Os02g44510, LOC_Os01g04110, LOC_Os06g50100, LOC_Os01g42610, LOC_Os07g22410, LOC_Os02g43380, LOC_Os07g17400, LOC_Os05g19980, LOC_Os04g18510, LOC_Os02g15160,
LOC_Os09g20540, LOC_Os01g62420, LOC_Os06g31100, LOC_Os04g40180, LOC_Os06g22880, LOC_Os05g36020, LOC_Os06g06540, LOC_Os03g53650, LOC_Os05g11540, LOC_Os03g13950, LOC_Os05g48930, LOC_Os04g36780, LOC_Os05g38590, LOC_Os09g35680, LOC_Os04g35240, LOC_Os11g35870, LOC_Os12g34850, LOC_Os05g06310, LOC_Os10g21450, LOC_Os08g03040, LOC_Os07g48560, LOC_Os01g58048, LOC_Os10g24810, LOC_Os04g21450, HCT1,
LOC_Os02g01480, LOC_Os07g21980, LOC_Os11g25770, LOC_Os10g34680, LOC_Os08g34210, LOC_Os05g41940, LOC_Os04g35720, LOC_Os02g57390, LOC_Os06g13280, LOC_Os03g58990, LOC_Os05g38820, LOC_Os09g30250, LOC_Os05g39190, LOC_Os01g45040, LOC_Os03g02270, LOC_Os02g10230, LOC_Os06g46440, LOC_Os01g74500, LOC_Os03g07450, LOC_Os12g13710, LOC_Os06g04350, LOC_Os04g48180, LOC_Os01g33970, LOC_Os12g19040, LOC_Os04g04840,
LOC_Os02g43120, LOC_Os12g23750, LOC_Os04g08230, LOC_Os05g33780, LOC_Os12g04520, LOC_Os01g45130, LOC_Os04g35410, LOC_Os07g18310, LOC_Os01g67290, LOC_Os01g18440, LOC_Os04g16742, LOC_Os02g51500, LOC_Os07g20270, LOC_Os03g53510, LOC_Os06g47440, LOC_Os06g27730, LOC_Os01g28970, LOC_Os07g01060, LOC_Os12g39870, LOC_Os07g01540, LOC_Os01g16030, LOC_Os02g03470, LOC_Os05g32330, LOC_Os07g44130, LOC_Os09g04490,
LOC_Os12g24540, LOC_Os04g02080, LOC_Os11g05800, LOC_Os07g25110, LOC_Os11g13970, LOC_Os05g34580, LOC_Os02g54360, LOC_Os02g56090, LOC_Os06g03440, LOC_Os08g08380, LOC_Os02g51480, LOC_Os01g35184, LOC_Os02g16440, LOC_Os04g26380, LOC_Os04g42980, LOC_Os10g09300, LOC_Os09g06270, LOC_Os02g13030, LOC_Os06g48650, LOC_Os10g07110, LOC_Os10g20710, LOC_Os02g37030, LOC_Os07g48370, LOC_Os08g09750, LOC_Os03g61770,
LOC_Os07g28910, LOC_Os06g14980, LOC_Os02g30714, LOC_Os11g08140, LOC_Os03g10460, LOC_Os10g03050, LOC_Os04g25410, LOC_Os01g69890, LOC_Os05g16630, LOC_Os07g12830, LOC_Os07g11050, LOC_Os03g25680, LOC_Os09g39250, LOC_Os07g47730, LOC_Os09g02160, LOC_Os06g47180, LOC_Os05g49590, LOC_Os02g51119, LOC_Os12g41180, LOC_Os07g13170, LOC_Os07g23550, LOC_Os03g61330, LOC_Os10g30156, LOC_Os08g16790, LOC_Os11g33050,
LOC_Os03g27390, LOC_Os03g61060, LOC_Os10g25130, LOC_Os11g08950, LOC_Os12g09610, LOC_Os11g12360, LOC_Os03g28960, LOC_Os05g35240, LOC_Os10g29650, LOC_Os12g15050, LOC_Os01g48190, LOC_Os01g32770, LOC_Os10g37410, LOC_Os06g40500, LOC_Os04g43660, LOC_Os08g43290, LOC_Os09g10120, LOC_Os05g11330, LOC_Os12g13150, LOC_Os02g57300, LOC_Os10g26540, LOC_Os08g05560, LOC_Os03g53350, LOC_Os02g58200, LOC_Os11g39160,
LOC_Os11g08235, LOC_Os03g49200, LOC_Os01g72730, OsSPO11B, LOC_Os06g08910, LOC_Os02g02470, LOC_Os08g36570, LOC_Os03g36120, LOC_Os12g24740, LOC_Os12g18650, LOC_Os01g25930, LOC_Os07g23580, LOC_Os11g33380, LOC_Os02g07210, LOC_Os02g07180, LOC_Os02g32340, LOC_Os03g36490, LOC_Os03g19850, LOC_Os07g01150, LOC_Os04g38340, LOC_Os01g31810, LOC_Os11g17530, LOC_Os05g51590, LOC_Os02g40870, LOC_Os07g09840,
LOC_Os01g03480, LOC_Os01g13320, LOC_Os04g38120, LOC_Os04g29500, LOC_Os11g47730, LOC_Os01g08880, LOC_Os02g08110, LOC_Os04g09370, LOC_Os01g11020, LOC_Os06g06700, LOC_Os05g01330, LOC_Os01g52980, LOC_Os09g34010, LOC_Os08g31840, LOC_Os07g25004, LOC_Os09g04890, LOC_Os03g01850, LOC_Os04g14460, LOC_Os08g24290, LOC_Os08g02860, LOC_Os05g28730, LOC_Os01g05289, LOC_Os02g39460, LOC_Os10g11710, LOC_Os01g11270,
LOC_Os05g50510, LOC_Os02g30190, LOC_Os02g08160, LOC_Os01g62410, LOC_Os06g45850, LOC_Os06g18164, LOC_Os09g04880, LOC_Os04g33590, LOC_Os09g10170, LOC_Os05g50280, LOC_Os02g50990, LOC_Os05g39130, LOC_Os05g04720, LOC_Os05g14950, LOC_Os03g46120, LOC_Os03g06260, LOC_Os08g13780, LOC_Os02g48210, LOC_Os11g01154, LOC_Os02g36110, LOC_Os09g26650, LOC_Os04g38980, LOC_Os03g08720, LOC_Os12g24050, LOC_Os03g21970,
KIN7J, LOC_Os07g33850, LOC_Os04g25680, LOC_Os06g12300, LOC_Os06g37420, LOC_Os09g37270, LOC_Os06g41384, LOC_Os12g31370, LOC_Os11g03190, LOC_Os02g16160, LOC_Os11g23880, LOC_Os08g37020, LOC_Os07g32129, LOC_Os03g53280, LOC_Os08g38020, LOC_Os10g02910, LOC_Os01g68160, LOC_Os03g35940, LOC_Os08g10760, LOC_Os05g50400, LOC_Os12g39960, LOC_Os02g16450, LOC_Os05g25450, LOC_Os09g10400, LOC_Os04g52060,
LOC_Os01g04460, LOC_Os05g05270, LOC_Os08g40290, LOC_Os04g32560, LOC_Os06g48640, LOC_Os10g03480, LOC_Os10g13550, LOC_Os11g08860, LOC_Os03g03120, LOC_Os05g14420, LOC_Os12g06330, LOC_Os04g22840, LOC_Os07g27480, LOC_Os02g42730, LOC_Os07g07390, LOC_Os03g14850, LOC_Os05g24240, LOC_Os02g02700, LOC_Os08g09140, LOC_Os01g42260, LOC_Os11g31820, LOC_Os06g05490, LOC_Os07g03120, LOC_Os12g07530, LOC_Os03g59090,
LOC_Os01g62540, LOC_Os03g22634, LOC_Os02g40340, LOC_Os01g10550, LOC_Os01g29180, LOC_Os05g35150, LOC_Os04g38730, LOC_Os05g49760, LOC_Os05g03780, LOC_Os08g15278, LOC_Os08g21170, LOC_Os05g11570, LOC_Os07g04810, LOC_Os06g37320, LOC_Os03g06350, LOC_Os09g20870, LOC_Os01g67310, LOC_Os04g32870, LOC_Os09g10140, LOC_Os12g03570, LOC_Os09g12890, LOC_Os10g40360, LOC_Os03g36710, LOC_Os03g07080, LOC_Os01g05010,
LOC_Os01g09940, LOC_Os07g36900, LOC_Os09g04030, LOC_Os04g40730, LOC_Os01g49026, LOC_Os03g62388, LOC_Os10g41390, LOC_Os10g07420, LOC_Os08g11420, LOC_Os05g05440, LOC_Os09g36080, LOC_Os01g68680, LOC_Os03g55410, LOC_Os07g40490, LOC_Os01g27900, LOC_Os01g37130, LOC_Os08g06880, LOC_Os02g35270, LOC_Os02g39200, LOC_Os09g17850, LOC_Os04g17500, LOC_Os09g32820, LOC_Os03g50860, LOC_Os05g17040, LOC_Os01g54750,
LOC_Os04g47160, LOC_Os05g41320, LOC_Os04g21380, LOC_Os12g17280, LOC_Os07g11170, LOC_Os08g42340, LOC_Os09g36100, LOC_Os12g35040, LOC_Os05g35010, LOC_Os02g26710, LOC_Os09g38800, LOC_Os07g26480, LOC_Os04g36640, LOC_Os02g18880, LOC_Os03g15380, LOC_Os10g30910, LOC_Os08g40260, LOC_Os01g20000, LOC_Os06g12730, LOC_Os06g44440, LOC_Os08g44860, LOC_Os05g26194, LOC_Os07g44620, LOC_Os06g24690, LOC_Os03g57310,
LOC_Os09g19640, LOC_Os05g40560, LOC_Os04g41470, LOC_Os09g27110, LOC_Os01g71780, LOC_Os12g07670, LOC_Os03g23890, LOC_Os10g21194, LOC_Os01g03490, LOC_Os07g31480, LOC_Os01g06570, LOC_Os07g02840, LOC_Os03g13600, LOC_Os10g15290, LOC_Os02g37856, LOC_Os06g40030, LOC_Os07g31020, LOC_Os03g01950, LOC_Os10g33380, LOC_Os11g30740, LOC_Os10g26020, LOC_Os11g41090, LOC_Os01g14810, LOC_Os01g52370, LOC_Os01g16146,
LOC_Os11g14770, LOC_Os06g20930, LOC_Os04g38350, LOC_Os02g30410, LOC_Os01g42050, LOC_Os02g22070, LOC_Os01g57360, LOC_Os11g34120, LOC_Os10g25950, LOC_Os12g44160, LOC_Os03g42820, LOC_Os11g17970, LOC_Os10g19310, LOC_Os02g21030, LOC_Os01g13024, LOC_Os10g11830, LOC_Os12g32400, LOC_Os04g51910, LOC_Os08g16180, LOC_Os03g60720, LOC_Os03g01020, LOC_Os04g41490, LOC_Os11g22100, LOC_Os05g49520, LOC_Os06g23450,
LOC_Os04g32600, LOC_Os12g33250, LOC_Os03g46290, LOC_Os09g28540, LOC_Os07g29220, LOC_Os10g30190, LOC_Os08g18220, LOC_Os03g22620, LOC_Os03g05160, LOC_Os03g38830, LOC_Os11g18630, LOC_Os03g53070, LOC_Os03g37970, LOC_Os04g17470, LOC_Os02g58660, LOC_Os12g13730, LOC_Os04g21820, LOC_Os04g10460, LOC_Os05g07790, LOC_Os01g15020, LOC_Os09g32000, LOC_Os06g45510, LOC_Os02g32130, LOC_Os12g02310, LOC_Os12g17600,
LOC_Os01g14910, LOC_Os05g01200, LOC_Os07g48170, LOC_Os10g01850, LOC_Os01g40810, LOC_Os12g02910, LOC_Os05g27720, LOC_Os03g08850, LOC_Os01g20820, LOC_Os04g57819, LOC_Os09g14530, LOC_Os05g24840, LOC_Os04g53460, LOC_Os01g03680, LOC_Os02g01610, LOC_Os10g34960, LOC_Os03g39570, LOC_Os08g01620, LOC_Os04g13170, LOC_Os02g58490, LOC_Os02g35144, LOC_Os01g68050, LOC_Os01g74540, LOC_Os04g09780, LOC_Os12g05500,
LOC_Os06g19600, LOC_Os02g48100, LOC_Os02g56490, LOC_Os05g46710, LOC_Os05g47820, LOC_Os02g55480, LOC_Os02g47340, LOC_Os05g18670, LOC_Os08g02180, LOC_Os12g15040, LOC_Os05g19420, LOC_Os04g14810, LOC_Os06g50090, LOC_Os01g50720, LOC_Os07g10860, PP2C53, LOC_Os01g34900, LOC_Os03g22870, LOC_Os07g34280, LOC_Os01g31470, LOC_Os07g19230, LOC_Os08g40000, LOC_Os01g74330, LOC_Os04g02200, LOC_Os02g55990,
LOC_Os02g03540, LOC_Os11g08190, LOC_Os03g13460, LOC_Os12g01490, LOC_Os09g25190, LOC_Os11g27240, LOC_Os09g06350, LOC_Os08g07760, LOC_Os09g20390, LOC_Os02g35870, LOC_Os05g28720, LOC_Os10g42700, LOC_Os02g01750, LOC_Os02g32650, LOC_Os01g13130, LOC_Os11g24680, LOC_Os02g30310, LOC_Os02g05620, LOC_Os01g15910, LOC_Os04g28350, LOC_Os12g02210, LOC_Os05g01690, LOC_Os08g41710, LOC_Os05g49890, LOC_Os02g01450,
LOC_Os05g49670, LOC_Os11g42120, LOC_Os02g40710, LOC_Os03g60900, LOC_Os11g16310, LOC_Os08g28270, LOC_Os09g03600, LOC_Os09g08620, LOC_Os06g28070, LOC_Os08g05680, LOC_Os10g20370, LOC_Os11g42920, LOC_Os01g07750, LOC_Os07g07646, LOC_Os04g37920, LOC_Os03g18900, LOC_Os07g03180, LOC_Os04g47580, LOC_Os03g05720, LOC_Os02g21650, LOC_Os06g01750, LOC_Os03g42280, LOC_Os05g27790, LOC_Os03g42690, LOC_Os09g25320,
LOC_Os01g15190, LOC_Os07g26890, LOC_Os08g28830, LOC_Os03g61760, LOC_Os03g62060, LOC_Os05g33110, LOC_Os02g49480, LOC_Os07g20820, LOC_Os05g38250, LOC_Os10g41310, LOC_Os11g35170, LOC_Os03g22790, LOC_Os11g22780, LOC_Os09g12460, LOC_Os05g37670, LOC_Os01g09300, LOC_Os05g30430, LOC_Os08g45110, LOC_Os03g57240, LOC_Os06g08154, LOC_Os08g40940, LOC_Os09g04130, LOC_Os10g35060, LOC_Os04g47320, LOC_Os05g34770,
LOC_Os03g55840, LOC_Os11g45820, LOC_Os06g03150, LOC_Os08g01150, LOC_Os03g25394, LOC_Os02g17320, LOC_Os01g55040, LOC_Os05g03050, LOC_Os06g03380, LOC_Os02g32730, LOC_Os03g59160, LOC_Os03g53050, LOC_Os05g50950, LOC_Os04g10330, LOC_Os02g35680, LOC_Os08g18750, LOC_Os09g36820, LOC_Os04g03230, LOC_Os10g22430, LOC_Os04g33490, LOC_Os04g59394, LOC_Os04g38880, LOC_Os02g09730, LOC_Os03g46710, LOC_Os05g47930,
LOC_Os11g43404, LOC_Os06g49890, LOC_Os02g24980, LOC_Os04g48070, LOC_Os11g30270, LOC_Os09g37958, LOC_Os08g13930, LOC_Os06g39716, LOC_Os04g27550, LOC_Os09g28410, LOC_Os06g03740, LOC_Os01g56710, LOC_Os12g07150, LOC_Os05g08990, LOC_Os05g43830, LOC_Os10g21310, LOC_Os01g66330, LOC_Os04g16844, LOC_Os09g37920, LOC_Os08g30480, LOC_Os04g38240, LOC_Os11g47220, LOC_Os11g16470, LOC_Os06g40230, LOC_Os04g50164,
LOC_Os02g46730, LOC_Os01g43680, LOC_Os11g13410, LOC_Os01g52100, LOC_Os03g33810, LOC_Os03g64190, LOC_Os08g39290, LOC_Os10g33970, LOC_Os08g05620, LOC_Os08g44450, LOC_Os02g46030, LOC_Os04g38480, LOC_Os02g10200, LOC_Os11g43890, LOC_Os03g24760, LOC_Os02g48290, LOC_Os12g07460, LOC_Os01g06230, LOC_Os10g35500, LOC_Os11g15400, LOC_Os09g28830, LOC_Os01g73450, LOC_Os02g42810, LOC_Os06g10150, LOC_Os04g46250,
LOC_Os05g18970, LOC_Os12g08210, LOC_Os05g03040, LOC_Os02g14320, LOC_Os01g24460, LOC_Os03g56390, LOC_Os11g18900, LOC_Os04g30030, LOC_Os01g28320, LOC_Os05g49470, LOC_Os03g31180, LOC_Os04g12020, LOC_Os09g02080, LOC_Os03g13470, LOC_Os05g13490, LOC_Os11g08650, LOC_Os10g21600, LOC_Os11g11730, LOC_Os10g32110, LOC_Os02g50640, LOC_Os12g35190, LOC_Os06g05600, LOC_Os09g19170, LOC_Os05g19280, LOC_Os08g39540,
LOC_Os11g42000, LOC_Os11g47436, LOC_Os10g40040, LOC_Os08g29730, LOC_Os11g10920, LOC_Os08g05310, LOC_Os10g21312, LOC_Os01g66250, LOC_Os09g38550, LOC_Os04g50060, LOC_Os03g11700, LOC_Os02g40030, LOC_Os08g22018, LOC_Os08g39570, LOC_Os01g07070, LOC_Os02g07740, LOC_Os02g22610, LOC_Os02g24230, LOC_Os06g47780, LOC_Os03g36960, LOC_Os01g51210, LOC_Os03g46280, LOC_Os06g20290, LOC_Os03g58480, LOC_Os03g47270,
LOC_Os05g38730, LOC_Os06g03220, LOC_Os06g14720, LOC_Os07g32800, LOC_Os02g41710, LOC_Os07g30210, LOC_Os02g10170, LOC_Os02g15090, LOC_Os09g36200, LOC_Os08g43560, LOC_Os05g05910, LOC_Os04g17080, LOC_Os04g37990, LOC_Os05g14170, LOC_Os09g30414, LOC_Os02g44810, LOC_Os02g46260, LOC_Os08g09710, LOC_Os11g26630, LOC_Os06g28440, LOC_Os12g02850, LOC_Os02g20070, LOC_Os03g57140, LOC_Os01g01115, LOC_Os09g24070,
LOC_Os01g31260, LOC_Os04g50080, LOC_Os05g20570, LOC_Os06g47760, LOC_Os09g13000, LOC_Os11g14200, LOC_Os04g43164, LOC_Os03g63600, LOC_Os07g16590, LOC_Os03g21730, LOC_Os10g07480, LOC_Os07g03750, LOC_Os02g28420, LOC_Os09g02270, LOC_Os11g19460, LOC_Os03g29270, LOC_Os11g19050, LOC_Os04g26790, LOC_Os01g42380, LOC_Os04g10380, LOC_Os10g35720, LOC_Os03g34280, LOC_Os07g11870, LOC_Os10g31390, LOC_Os07g02140,
LOC_Os05g22850, LOC_Os08g32580, LOC_Os09g36990, LOC_Os10g31280, LOC_Os11g17180, LOC_Os10g29050, LOC_Os05g13350, LOC_Os03g41510, LOC_Os04g07700, LOC_Os03g10870, LOC_Os02g20900, LOC_Os04g50208, LOC_Os10g39380, LOC_Os10g21620, LOC_Os08g35230, LOC_Os01g39920, LOC_Os09g38350, LOC_Os02g56140, LOC_Os11g22640, LOC_Os10g05430, LOC_Os11g40800, LOC_Os05g33090, LOC_Os06g16790, LOC_Os06g02860, LOC_Os06g01230,
LOC_Os08g43890, LOC_Os04g55570, LOC_Os03g47754, LOC_Os03g14280, LOC_Os01g49380, LOC_Os05g10790, LOC_Os11g48050, LOC_Os03g36630, LOC_Os06g23180, LOC_Os10g25090, LOC_Os11g26110, LOC_Os03g59620, LOC_Os05g45280, LOC_Os10g12110, LOC_Os04g46800, LOC_Os09g26640, LOC_Os08g31950, LOC_Os11g06190, LOC_Os03g08624, LOC_Os03g27430, LOC_Os09g02310, LOC_Os09g08450, LOC_Os03g40194, LOC_Os10g26390, LOC_Os01g63210,
LOC_Os12g02160, LOC_Os01g43700, LOC_Os01g10504, LOC_Os06g34120, LOC_Os05g18330, LOC_Os03g61730, LOC_Os11g02610, LOC_Os02g39850, LOC_Os01g02380, LOC_Os05g49180, LOC_Os06g44070, LOC_Os12g36680, LOC_Os04g40570, LOC_Os07g10070, LOC_Os09g19820, LOC_Os06g06860, LOC_Os02g03920, LOC_Os08g25370, DCD1, LOC_Os01g57440, LOC_Os08g38320, LOC_Os11g18750, LOC_Os12g07450, LOC_Os06g35010, LOC_Os02g06580,
LOC_Os04g45980, LOC_Os11g12400, LOC_Os07g26690, LOC_Os07g39360, LOC_Os02g22010, LOC_Os11g02540, LOC_Os09g23334, LOC_Os01g58720, LOC_Os01g58820, LOC_Os09g27650, LOC_Os03g06950, LOC_Os04g31610, LOC_Os06g32990, LOC_Os08g15540, LOC_Os07g49030, LOC_Os05g32120, LOC_Os12g24510, LOC_Os07g37180, LOC_Os09g25070, LOC_Os07g37270, LOC_Os02g02230, LOC_Os06g30750, LOC_Os05g43150, LOC_Os09g12150, LOC_Os07g22150,
LOC_Os10g39340, LOC_Os07g48520, LOC_Os03g30830, LOC_Os05g30240, LOC_Os11g29980, LOC_Os04g01110, LOC_Os01g54370, LOC_Os02g56440, LOC_Os09g21110, LOC_Os01g73780, LOC_Os01g53350, LOC_Os07g23760, LOC_Os03g23110, LOC_Os02g21860, LOC_Os12g28550, LOC_Os12g03750, LOC_Os01g01019, LOC_Os01g74590, LOC_Os01g11160, LOC_Os01g46360, LOC_Os10g34880, LOC_Os08g29615, LOC_Os08g07560, LOC_Os03g36520, LOC_Os04g17350,
LOC_Os12g04980, LOC_Os03g05630, LOC_Os09g27220, LOC_Os08g38650, LOC_Os01g74350, LOC_Os02g14110, LOC_Os08g20040, LOC_Os11g42480, LOC_Os08g39410, LOC_Os01g25810, LOC_Os09g37650, LOC_Os05g08600, LOC_Os09g08160, LOC_Os03g25990, LOC_Os03g18390, LOC_Os11g20384, LOC_Os08g15312, LOC_Os09g10200, LOC_Os01g58930, LOC_Os06g39090, LOC_Os09g24700, LOC_Os09g32770, LOC_Os04g45970, LOC_Os07g10050, LOC_Os03g17780,
LOC_Os04g08280, LOC_Os11g24450, LOC_Os10g33900, LOC_Os04g28870, LOC_Os08g33300, LOC_Os08g15970, LOC_Os01g54100, LOC_Os11g06020, LOC_Os03g64014, LOC_Os02g13040, LOC_Os05g05450, LOC_Os04g58564, LOC_Os02g56250, LOC_Os05g22718, LOC_Os02g18140, LOC_Os02g42690, LOC_Os02g45470, LOC_Os06g38600, LOC_Os04g40380, LOC_Os05g27730, LOC_Os01g12090, LOC_Os04g56510, LOC_Os07g27660, LOC_Os09g01350, LOC_Os01g57940,
LOC_Os10g05910, LOC_Os05g50990, LOC_Os01g72930, LOC_Os09g28110, LOC_Os12g42930, LOC_Os03g30920, LOC_Os05g25270, LOC_Os11g32360, LOC_Os06g07580, LOC_Os01g12860, LOC_Os04g55930, LOC_Os10g23120, LOC_Os04g34120, LOC_Os08g28214, LOC_Os07g23770, LOC_Os08g03320, LOC_Os06g37150, LOC_Os03g44670, LOC_Os03g61690, LOC_Os02g02270, LOC_Os12g03110, LOC_Os02g30470, LOC_Os11g24510, LOC_Os06g49300, LOC_Os03g06250,
LOC_Os06g02019, LOC_Os12g06660, LOC_Os06g04030, LOC_Os10g38450, LOC_Os12g30000, LOC_Os01g04660, LOC_Os09g10850, LOC_Os02g35630, LOC_Os12g09640, LOC_Os08g40640, LOC_Os07g11010, LOC_Os07g03030, LOC_Os09g29520, LOC_Os05g48760, LOC_Os01g52390, LOC_Os07g46490, LOC_Os05g08350, LOC_Os01g23260, LOC_Os06g11190, LOC_Os12g41730, LOC_Os07g34780, LOC_Os07g48790, LOC_Os02g28930, LOC_Os06g07620, LOC_Os02g09180,
LOC_Os01g55050, LOC_Os09g31100, LOC_Os09g36930, LOC_Os10g01690, LOC_Os02g07920, LOC_Os08g20070, LOC_Os01g04030, LOC_Os04g29700, LOC_Os08g33110, LOC_Os09g13220, LOC_Os01g25370, LOC_Os01g14520, LOC_Os02g11870, LOC_Os09g23770, LOC_Os10g06320, LOC_Os12g22030, LOC_Os01g58480, LOC_Os01g51200, LOC_Os12g11410, LOC_Os03g62370, LOC_Os11g24280, LOC_Os10g33304, LOC_Os07g05590, LOC_Os04g56610, LOC_Os07g02450,
LOC_Os07g46750, LOC_Os10g21460, LOC_Os02g10390, LOC_Os08g11830, LOC_Os04g59580, LOC_Os12g39970, LOC_Os03g59280, LOC_Os02g39790, LOC_Os08g44320, LOC_Os06g25820, LOC_Os04g43480, LOC_Os12g28640, LOC_Os09g29120, LOC_Os10g01900, LOC_Os08g11870, LOC_Os09g11470, LOC_Os06g39600, LOC_Os06g02540, LOC_Os04g20230, LOC_Os08g18720, LOC_Os08g15444, LOC_Os07g23810, LOC_Os01g39250, LOC_Os01g70270, LOC_Os07g08270,
LOC_Os04g32270, LOC_Os02g24390, LOC_Os10g27480, LOC_Os07g48980, LOC_Os02g09930, LOC_Os01g43930, LOC_Os02g50000, LOC_Os11g45809, LOC_Os05g20740, LOC_Os02g06530, LOC_Os04g14470, LOC_Os05g37140, LOC_Os02g25920, LOC_Os01g74010, LOC_Os02g13540, LOC_Os09g37060, LOC_Os11g47443, LOC_Os08g34610, LOC_Os12g14939, LOC_Os04g44180, LOC_Os10g10170, LOC_Os05g23980, LOC_Os06g13600, LOC_Os12g20110, LOC_Os03g12330,
LOC_Os06g04360, LOC_Os03g12810, LOC_Os06g41770, LOC_Os12g24140, LOC_Os11g05710, LOC_Os10g10010, LOC_Os07g33860, LOC_Os05g06420, LOC_Os09g24540, LOC_Os04g52164, LOC_Os04g39970, LOC_Os03g20660, LOC_Os11g36110, LOC_Os02g25830, LOC_Os08g03850, LOC_Os04g35700, LOC_Os07g08810, LOC_Os02g03110, LOC_Os02g26014, LOC_Os03g13660, LOC_Os02g02210, LOC_Os09g02600, LOC_Os05g38370, LOC_Os07g22940, LOC_Os11g02159,
LOC_Os03g24430, LOC_Os03g43169, LOC_Os11g12380, LOC_Os08g12960, LOC_Os02g39950, LOC_Os04g31690, LOC_Os09g01410, LOC_Os05g27660, LOC_Os07g31290, LOC_Os05g10360, LOC_Os01g18460, LOC_Os08g04800, LOC_Os05g02450, LOC_Os02g46200, LOC_Os10g06730, LOC_Os01g70840, LOC_Os11g44580, LOC_Os05g08050, LOC_Os02g09380, LOC_Os04g30880, LOC_Os10g14980, LOC_Os02g03980, LOC_Os10g36626, LOC_Os05g31420, LOC_Os12g32390,
LOC_Os12g32130, LOC_Os09g37560, LOC_Os06g22850, LOC_Os09g39660, LOC_Os07g35380, LOC_Os08g43030, LOC_Os07g46500, LOC_Os01g01610, LOC_Os10g03600, LOC_Os12g15640, LOC_Os08g35665, LOC_Os04g04650, LOC_Os02g43510, LOC_Os01g43360, LOC_Os08g18890, LOC_Os12g26320, LOC_Os03g27030, LOC_Os10g12410, LOC_Os09g02440, LOC_Os07g07709, LOC_Os03g55704, LOC_Os02g38029, LOC_Os07g12610, LOC_Os02g10240, LOC_Os03g08580,
LOC_Os05g29880, LOC_Os05g24780, LOC_Os02g36800, LOC_Os04g44760, LOC_Os06g08032, LOC_Os01g40499, LOC_Os11g04960, LOC_Os01g35310, LOC_Os10g17100, LOC_Os03g10390, LOC_Os05g34240, LOC_Os02g07020, LOC_Os09g12660, LOC_Os11g01660, LOC_Os02g11020, LOC_Os03g44800, LOC_Os07g24910, LOC_Os08g08630, LOC_Os03g63550, LOC_Os05g32360, LOC_Os07g11830, LOC_Os06g46100, LOC_Os08g21350, LOC_Os08g34060, LOC_Os12g18220,
LOC_Os09g07370, LOC_Os05g20370, LOC_Os08g17520, LOC_Os02g18520, LOC_Os02g24604, LOC_Os07g48300, LOC_Os04g53310, LOC_Os01g47420, LOC_Os11g20100, LOC_Os10g37459, LOC_Os06g12090, LOC_Os08g16780, LOC_Os10g41300, LOC_Os06g34850, LOC_Os06g10050, LOC_Os06g39120, LOC_Os02g02990, LOC_Os04g39840, LOC_Os02g44570, LOC_Os11g33060, LOC_Os08g02996, LOC_Os01g10650, LOC_Os04g35510, LOC_Os03g51020, LOC_Os04g07070,
LOC_Os02g50890, LOC_Os08g05570, LOC_Os05g05354, LOC_Os06g38110, LOC_Os08g25570, LOC_Os03g17150, LOC_Os12g26810, LOC_Os03g08210, LOC_Os05g08590, LOC_Os08g15248, LOC_Os06g15380, LOC_Os04g39230, LOC_Os12g36910, LOC_Os10g35640, LOC_Os08g34480, LOC_Os01g13090, LOC_Os11g44640, LOC_Os12g41680, LOC_Os06g07460, LOC_Os09g11950, LOC_Os12g41800, LOC_Os07g47710, LOC_Os02g17190, LOC_Os02g57270, LOC_Os12g42640,
LOC_Os02g50980, LOC_Os07g04200, LOC_Os07g28000, LOC_Os11g03720, LOC_Os11g12760, LOC_Os08g02320, LOC_Os09g36710, LOC_Os03g56380, LOC_Os12g26260, LOC_Os02g52610, LOC_Os09g07690, LOC_Os08g13860, LOC_Os08g01770, LOC_Os07g35990, LOC_Os02g58260, LOC_Os12g17340, LOC_Os06g02170, LOC_Os07g23690, LOC_Os02g08330, LOC_Os02g09359, LOC_Os07g13330, LOC_Os12g41190, LOC_Os10g41590, LOC_Os01g32710, LOC_Os08g13350,
LOC_Os09g27240, LOC_Os09g33550, LOC_Os12g04530, LOC_Os06g36140, LOC_Os08g26685, LOC_Os08g06130, LOC_Os02g07720, LOC_Os08g15292, LOC_Os04g47280, LOC_Os02g55880, LOC_Os06g12870, LOC_Os03g18700, LOC_Os05g04380, LOC_Os08g03630, LOC_Os12g29290, LOC_Os11g17330, LOC_Os02g03860, LOC_Os06g04640, LOC_Os06g23410, LOC_Os09g14620, LOC_Os08g01880, LOC_Os07g13840, LOC_Os03g59220, LOC_Os10g21590, LOC_Os02g45110
